Organism: Basidiobolus meristosporus CBS 931.73. Proteins placed by automatic annotation (unreviewed entries).

Member: gluconokinase (EC 2.7.1.12). Genes: K493DRAFT_54984 (A0A1Y1XYX3)
  D-gluconate + ATP = 6-phospho-D-gluconate + ADP + H(+) [RHEA:19433]

Pathway: D-gluconate degradation (carbohydrate acid metabolism) in Basidiobolus meristosporus CBS 931.73.
